MapMan bin: Protein modification > glycosylation > N-linked glycosylation > complex N-glycan maturation > beta-1,2-xylosyltransferase
Species: Solanum tuberosum
Database: MapMan bin assignment (Mercator4 v7, UniTato)
Identifier: 18.1.1.6.7
Parent bin: Protein modification > glycosylation > N-linked glycosylation > complex N-glycan maturation

Genes assigned to this bin (1):
- Soltu.DM.07G026850
